Mechanoregulation and pathology of YAP/TAZ via Hippo and non-Hippo mechanisms
Organism: Gallus gallus. WikiPathways WP4534.
This pathway was inferred from Homo sapiens pathway WP4534.gpml (WP4534_r134751) with a 87.0% conversion rate.
Classified as: mechanotransduction pathway; cancer; Hippo signaling pathway

Mechanoregulation and pathology of YAP/TAZ via Hippo and non-Hippo mechanisms.
This pathway was created based on figure 2 from Dobrokhotov et al. Phosphorylation sites were added based on information from PhosphoSitePlus (R), www.phosphosite.org.

How the pathway is wired:
- MST1 {P at Thr183} binds SGMS1
- MST1 {P at Thr183} binds LATS1 {P at Thr1079} (bound by NF2)
- LATS1 {P at Thr1079} inhibits WWTR1 {P at Ser89}:YAP1 {P at Thr83, P at Ser127, P at Tyr407} complex (bound by NF2 {P at Ser518})
- WWTR1 {P at Ser89}:YAP1 {P at Thr83, P at Ser127, P at Tyr407} complex binds (TEAD2, TEAD3, TEAD4, TEAD1) (inhibited by (CDH1, CTNNB1, CTNNA1))
- (MAP4K2, MAP4K5, MAP4K3, MAP4K4, MAP4K1) binds LATS1 {P at Thr1079} (bound by NF2)
- YWHAQ inhibits WWTR1 {P at Ser89}:YAP1 {P at Thr83, P at Ser127, P at Tyr407} complex (modified by a-catenin)
- (ITGB5, ITGB7, ITGB8, ITGB6, ITGB4, ITGB3, ITGB2, ITGB1) binds (PAK1, PAK2, PAK3, PAK4, PAK5, PAK6)
- (ITGB5, ITGB7, ITGB8, ITGB6, ITGB4, ITGB3, ITGB2, ITGB1) binds SRC (inhibited by a-catenin)
- (ITGB5, ITGB7, ITGB8, ITGB6, ITGB4, ITGB3, ITGB2, ITGB1) binds (MAPK10, MAPK8, MAPK9)
- (PAK1, PAK2, PAK3, PAK4, PAK5, PAK6) inhibits NF2 {P at Ser518}
- SRC binds WWTR1 {P at Ser89}:YAP1 {P at Thr83, P at Ser127, P at Tyr407} complex
- (MAPK10, MAPK8, MAPK9) binds LIMD1
- LIMD1 inhibits LATS1 {P at Thr1079} (bound by CTNNA1)

Also drawn, without a connecting line: ACTA1; CDH1; ACTA2; ACTB; CTNNB1; ACTC1; ACTG1; ACTG2

Members (44): ACTA1, ACTA2, MAPK10, STK3, PAK1, PAK2, PAK3, PAK4, PAK5, PAK6, SAV1, TEAD3, TEAD4, WWTR1, ITGB5, YWHAQ, MAPK8, ACTC1, SRC, ACTB, ITGB7, YAP1, ACTG2, ITGB8, ITGB6, CDH1, MAP4K5, SGMS1, ITGB4, MAP4K3, TEAD1, ITGB3, ITGB2, ACTG1, LATS1, ITGB1, LIMD1, NF2, MAP4K4, MST1, MAP4K1, MAPK9, CTNNB1, CTNNA1

Diagram labels: AJ complex; Nucleoplasm; Cytoplasm
Notes on components:
- LATS1 {P at Thr1079}: LATS1/2MAP4Ks
References:
- Hornbeck PV et al. (2015) PhosphoSitePlus, 2014: mutations, PTMs and recalibrations. Nucleic Acids Res. PMID 25514926
- Dobrokhotov O et al. (2018) Mechanoregulation and pathology of YAP/TAZ via Hippo and non-Hippo mechanisms. Clin Transl Med. PMID 30101371